A KEGG organism pathway
Organism: Paracoccus suum (Prokaryotes > Bacteria > Alphaproteobacteria > Paracoccus)
The steps and any description are KEGG's general ones. This genome's genes are matched to them by orthology.
Only part of this genome's gene assignments is listed here.

## Reaction sequence 1
Step 1: Phosphoenolpyruvate + D-Erythrose 4-phosphate => 2-Dehydro-3-deoxy-D-arabino-heptonate 7-phosphate. Phosphoenolpyruvate + D-Erythrose 4-phosphate + H2O <=> 2-Dehydro-3-deoxy-D-arabino-heptonate 7-phosphate + Orthophosphate (R01826, EC 2.5.1.54). Catalysed by 3-deoxy-7-phosphoheptulonate synthase: DRW48_10055.
Step 2: 2-Dehydro-3-deoxy-D-arabino-heptonate 7-phosphate => 3-Dehydroquinate. 2-Dehydro-3-deoxy-D-arabino-heptonate 7-phosphate <=> 3-Dehydroquinate + Orthophosphate (R03083, EC 4.2.3.4). Catalysed by shikimate kinase / 3-dehydroquinate synthase: DRW48_13790.
Step 3: 3-Dehydroquinate <=> 3-Dehydroshikimate. 3-Dehydroquinate <=> 3-Dehydroshikimate + H2O (R03084, EC 4.2.1.10). Catalysed by 3-dehydroquinate dehydratase II: aroQ (DRW48_03295).
Step 4: 3-Dehydroshikimate <=> Shikimate. Shikimate + NADP+ <=> 3-Dehydroshikimate + NADPH + H+ (R02413, EC 1.1.1.25). Catalysed by shikimate dehydrogenase: DRW48_03725.
Step 5: Shikimate => Shikimate 3-phosphate. ATP + Shikimate <=> ADP + Shikimate 3-phosphate (R02412, EC 2.7.1.71). Catalysed by shikimate kinase: DRW48_13795; shikimate kinase / 3-dehydroquinate synthase: DRW48_13790.
Step 6: Shikimate 3-phosphate <=> 5-O-(1-Carboxyvinyl)-3-phosphoshikimate. Phosphoenolpyruvate + Shikimate 3-phosphate <=> Orthophosphate + 5-O-(1-Carboxyvinyl)-3-phosphoshikimate (R03460, EC 2.5.1.19). Catalysed by 3-phosphoshikimate 1-carboxyvinyltransferase: aroA (DRW48_15360).
Step 7: 5-O-(1-Carboxyvinyl)-3-phosphoshikimate => Chorismate. 5-O-(1-Carboxyvinyl)-3-phosphoshikimate <=> Chorismate + Orthophosphate (R01714, EC 4.2.3.5). Catalysed by chorismate synthase: DRW48_02555.

## Reaction sequence 2
Step 1: Chorismate => Anthranilate. Chorismate + Ammonia <=> Anthranilate + Pyruvate + H2O (R00985, EC 4.1.3.27). Catalysed by anthranilate synthase component I: DRW48_08955; anthranilate synthase component II: DRW48_08940. Alternatively: Chorismate + L-Glutamine <=> Anthranilate + Pyruvate + L-Glutamate (R00986, EC 4.1.3.27). Catalysed by anthranilate synthase component I: DRW48_08955; anthranilate synthase component II: DRW48_08940.
Step 2: Anthranilate <=> N-(5-Phospho-D-ribosyl)anthranilate. N-(5-Phospho-D-ribosyl)anthranilate + Diphosphate <=> Anthranilate + 5-Phospho-alpha-D-ribose 1-diphosphate (R01073, EC 2.4.2.18). Catalysed by anthranilate phosphoribosyltransferase: trpD (DRW48_08935).
Step 3: N-(5-Phospho-D-ribosyl)anthranilate <=> 1-(2-Carboxyphenylamino)-1-deoxy-D-ribulose 5-phosphate (R03509, EC 5.3.1.24). Catalysed by phosphoribosylanthranilate isomerase: DRW48_08740.
Step 4: 1-(2-Carboxyphenylamino)-1-deoxy-D-ribulose 5-phosphate <=> Indoleglycerol phosphate. 1-(2-Carboxyphenylamino)-1-deoxy-D-ribulose 5-phosphate <=> Indoleglycerol phosphate + CO2 + H2O (R03508, EC 4.1.1.48). Catalysed by indole-3-glycerol phosphate synthase: DRW48_09210.
Step 5: Indoleglycerol phosphate <=> L-Tryptophan. L-Serine + Indoleglycerol phosphate <=> L-Tryptophan + D-Glyceraldehyde 3-phosphate + H2O (R02722, EC 4.2.1.20). Catalysed by tryptophan synthase beta chain: trpB (DRW48_08800).

## Reaction sequence 3
Step 1: Chorismate <=> Prephenate (R01715, EC 5.4.99.5). Catalysed by chorismate mutase: DRW48_03170.
Step 2: Prephenate => Phenylpyruvate. Prephenate <=> Phenylpyruvate + H2O + CO2 (R01373, EC 4.2.1.51). Catalysed by prephenate dehydratase: DRW48_09750.
Step 3: Phenylpyruvate <=> L-Phenylalanine. L-Phenylalanine + 2-Oxoglutarate <=> Phenylpyruvate + L-Glutamate (R00694, EC 2.6.1.1, 2.6.1.9). Catalysed by aspartate aminotransferase: DRW48_06030; aspartate aminotransferase: DRW48_05040; histidinol-phosphate aminotransferase: DRW48_02735, DRW48_12005.

## Further reactions
  Prephenate <=> 3-(4-Hydroxyphenyl)pyruvate. Prephenate + NAD+ <=> 3-(4-Hydroxyphenyl)pyruvate + CO2 + NADH + H+ (R01728, EC 1.3.1.12). Catalysed by cyclohexadieny/prephenate dehydrogenase: DRW48_12010.
  3-(4-Hydroxyphenyl)pyruvate <=> L-Tyrosine. L-Tyrosine + 2-Oxoglutarate <=> 3-(4-Hydroxyphenyl)pyruvate + L-Glutamate (R00734, EC 2.6.1.1, 2.6.1.9). Catalysed by aspartate aminotransferase: DRW48_06030; aspartate aminotransferase: DRW48_05040; histidinol-phosphate aminotransferase: DRW48_02735, DRW48_12005.
  L-Arogenate => L-Tyrosine. L-Arogenate + NAD+ <=> L-Tyrosine + CO2 + NADH + H+ (R00732, EC 1.3.1.43). Catalysed by cyclohexadieny/prephenate dehydrogenase: DRW48_12010.
  L-Arogenate => L-Phenylalanine. L-Arogenate <=> L-Phenylalanine + H2O + CO2 (R00691, EC 4.2.1.51). Catalysed by prephenate dehydratase: DRW48_09750.
  Indoleglycerol phosphate <=> Indole. Indoleglycerol phosphate <=> Indole + D-Glyceraldehyde 3-phosphate (R02340, EC 4.2.1.20). Catalysed by tryptophan synthase beta chain: trpB.
  Indole => L-Tryptophan. L-Serine + Indole <=> L-Tryptophan + H2O (R00674, EC 4.2.1.20). Catalysed by tryptophan synthase beta chain: trpB.

Name of this pathway: Phenylalanine, tyrosine and tryptophan biosynthesis - Paracoccus suum
KEGG pathway pars00400
Class: Metabolism > Amino acid metabolism

## Modules complete in this genome
  Shikimate pathway, phosphoenolpyruvate + erythrose-4P => chorismate (M00022)
